A KEGG organism pathway
Organism: Flagellimonas sp. CMM7 (Prokaryotes > Bacteria > Bacteroidota > Flagellimonas)
Genes are placed on KEGG's reference pathway by orthology. The organism may not use every step.

Reactions:
* Acetyl-CoA <=> Acetoacetyl-CoA. 2 Acetyl-CoA <=> CoA + Acetoacetyl-CoA (R00238, EC 2.3.1.9). Catalysed by acetyl-CoA C-acetyltransferase: LV704_01165.
* (S)-3-Hydroxy-3-methylglutaryl-CoA => Acetoacetate + Acetyl-CoA. (S)-3-Hydroxy-3-methylglutaryl-CoA <=> Acetyl-CoA + Acetoacetate (R01360, EC 4.1.3.4). Catalysed by hydroxymethylglutaryl-CoA lyase: LV704_14520.
* Acetoacetate <=> Acetoacetyl-CoA. Succinyl-CoA + Acetoacetate <=> Succinate + Acetoacetyl-CoA (R00410, EC 2.8.3.5). Catalysed by 3-oxoacid CoA-transferase subunit A: LV704_08195; 3-oxoacid CoA-transferase subunit B: LV704_08190.
* Succinate <=> Fumarate. Quinone + Succinate <=> Hydroquinone + Fumarate (R02164, EC 1.3.5.1). Catalysed by succinate dehydrogenase flavoprotein subunit: LV704_08155; succinate dehydrogenase iron-sulfur subunit: LV704_08160; succinate dehydrogenase cytochrome b subunit: LV704_08150.
* Pyruvate => (S)-2-Acetolactate. (S)-2-Acetolactate + CO2 <=> 2 Pyruvate (R00226, EC 2.2.1.6). Catalysed by acetolactate synthase I/II/III large subunit: ilvB (LV704_17175); acetolactate synthase I/III small subunit: ilvN (LV704_17185).
* Crotonoyl-CoA <=> (S)-3-Hydroxybutanoyl-CoA. (S)-3-Hydroxybutanoyl-CoA <=> Crotonoyl-CoA + H2O (R03026, EC 4.2.1.150). Catalysed by short-chain-enoyl-CoA hydratase: LV704_07760.
* (S)-3-Hydroxybutanoyl-CoA <=> Acetoacetyl-CoA. (S)-3-Hydroxybutanoyl-CoA + NAD+ <=> Acetoacetyl-CoA + NADH + H+ (R01975, EC 1.1.1.35). Catalysed by 3-hydroxyacyl-CoA dehydrogenase: LV704_15815.
* (S)-3-Hydroxybutanoyl-CoA <=> Acetoacetyl-CoA. (S)-3-Hydroxybutanoyl-CoA + NADP+ <=> Acetoacetyl-CoA + NADPH + H+ (R01976, EC 1.1.1.157). Catalysed by 3-hydroxybutyryl-CoA dehydrogenase: LV704_16615.

This pathway is Butanoate metabolism - Flagellimonas sp. CMM7.
KEGG pathway flb00650
Class: Metabolism > Carbohydrate metabolism
